One subsystem of EMBL GEMs Crossiella equi NRRL B 24104, a genome-scale metabolic model of Crossiella equi NRRL B 24104: 10 reactions and 20 genes.
The model file names no subsystems; reactions are grouped by the subsystem or pathway that their identifiers have in BiGG, VMH, KEGG or MetaCyc, so a group may be only a fragment of its pathway.

1. D-serine dehydrogenase
   NADP+ + D-Serine ⇌ 2-Aminomalonate semialdehyde + H+ + NADPH  (cytosol)
   Genes: WP_086785048.1

2. L-serine dehydrogenase, EC 1.1.1.276
   NADP+ + L-Serine ⇌ 2-Aminomalonate semialdehyde + H+ + NADPH  (cytosol)
   Genes: WP_086782452.1 or WP_086785048.1

3. Glycerate kinase, EC 2.7.1.31
   ATP + (R)-Glycerate → D-Glycerate 2-phosphate + ADP + H+  (cytosol)
   Genes: WP_086783006.1

4. Phosphoglycerate dehydrogenase, EC 1.1.1.95
   3-Phospho-D-glycerate + NAD+ → 3-Phosphohydroxypyruvate + H+ + NADH  (cytosol)
   Genes: WP_086783314.1 or WP_086784285.1 or WP_086788619.1

5. Phosphoserine transaminase, EC 2.6.1.52
   3-Phosphohydroxypyruvate + L-Glutamate → 2-Oxoglutarate + O-Phospho-L-serine  (cytosol)
   Genes: WP_086783265.1

6. Phosphoserine phosphatase (L-serine), EC 3.1.3.3
   H2O + O-Phospho-L-serine → Phosphate + L-Serine  (cytosol)
   Genes: WP_086784342.1 or WP_086785695.1

7. Glycine hydroxymethyltransferase, reversible, EC 2.1.2.1
   L-Serine + 5,6,7,8-Tetrahydrofolate ⇌ Glycine + H2O + 5,10-Methylenetetrahydrofolate  (cytosol)
   Genes: WP_086788081.1 or WP_086788390.1 or WP_086788785.1 or WP_086788834.1

8. Glycine C-acetyltransferase, EC 2.3.1.37
   Acetyl-CoA + Glycine ⇌ L-2-Amino-3-oxobutanoate + CoA  (cytosol)
   Genes: WP_086786651.1 or WP_086787907.1

9. L-serine deaminase, EC 4.3.1.19
   L-Serine → Ammonium + Pyruvate  (cytosol)
   Genes: WP_086781119.1 or WP_086781197.1 or WP_086785175.1

10. L-threonine dehydrogenase, EC 1.1.1.103
   NAD+ + L-Threonine → L-2-Amino-3-oxobutanoate + H+ + NADH  (cytosol)
   Genes: WP_086781475.1 or WP_086787906.1

Subsystem: Glycine and Serine Metabolism